Pathway: Protein export - Schleiferilactobacillus harbinensis
KEGG pathway lhb03060
Organism: Schleiferilactobacillus harbinensis (Prokaryotes > Bacteria > Bacilli > Schleiferilactobacillus)
Genes are placed on KEGG's reference pathway by orthology. The organism may not use every step.
Class: Genetic Information Processing > Folding, sorting and degradation

[Genes]
  secY (D1010_04240): preprotein translocase subunit SecY [K03076]
  D1010_12755: preprotein translocase subunit SecY [K03076]
  secE (D1010_05595): preprotein translocase subunit SecE [K03073]
  secG (D1010_05335): preprotein translocase subunit SecG [K03075]
  yajC (D1010_11110): preprotein translocase subunit YajC [K03210]
  yidC (D1010_17945): membrane protein insertase YidC [K03217]
  yidC (D1010_10985): membrane protein insertase YidC [K03217]
  secA (D1010_05145): preprotein translocase subunit SecA [K03070; EC 7.4.2.8]
  secA2 (D1010_12760): accessory Sec system translocase SecA2 [K03070; EC 7.4.2.8]
  D1010_10460: signal recognition particle protein [K03106; EC 3.6.5.4]
  ffs (D1010_06030): signal recognition particle sRNA small type [K01983]
  ftsY (D1010_10470): signal recognition particle-docking protein FtsY [K03110]
  lepB (D1010_04960): signal peptidase I [K03100; EC 3.4.21.89]
  lepB (D1010_09020): signal peptidase I [K03100; EC 3.4.21.89]
  D1010_08790: signal peptidase II [K03101; EC 3.4.23.36]
